Organism: Halopseudomonas nanhaiensis SCS 2-3, genome GCF_020025155.1 (Gammaproteobacteria); 3 of 6 orthologous groups of one pathway present.

- PpsA, Phosphoenolpyruvate synthase/pyruvate phosphate dikinase (COG0574; EC 2.7.9.1;EC 2.7.9.2): KEM63_RS07975 (WP_223655708.1, 789 aa)
- PckA, Phosphoenolpyruvate carboxykinase, ATP-dependent (COG1866; EC 4.1.1.49): KEM63_RS02675 (WP_223654673.1, 514 aa)
- SuhB, Archaeal fructose-1,6-bisphosphatase (COG0483; EC 3.1.3.11): KEM63_RS03000 (WP_223654730.1, 271 aa), KEM63_RS11355 (WP_223651728.1, 276 aa)
Not found in this genome: PckG (COG1274), Fbp (COG0158), FbpC (COG3855)

Pathway or system: Gluconeogenesis.
